Transport, Outer Membrane Porin in Frankia alni ACN14a ACN14A
Subsystem of EMBL GEMs Frankia alni ACN14a ACN14A, a genome-scale metabolic model of Frankia alni ACN14a ACN14A. It holds 71 reactions and 4 genes.
The model file names no subsystems; reactions are grouped by the subsystem or pathway that their identifiers have in BiGG, VMH, KEGG or MetaCyc, so a group may be only a fragment of its pathway.

- 3 Hydroxyphenylacetic acid [extracellular space] <-> 3 Hydroxyphenylacetic acid [periplasm]. 3 hydroxyphenylacetic acid transport via diffusion extracellular to periplasm, encoded by WP_011606187.1.
- L-alanine-D-glutamate-meso-2,6-diaminoheptanedioate [extracellular space] <-> L-alanine-D-glutamate-meso-2,6-diaminoheptanedioate [periplasm]. LalaDgluMdap (tripeptide) transport via diffusion (extracellular to periplasm), no gene assigned.
- Acetate [extracellular space] <-> Acetate [periplasm]. Acetate transport via diffusion (extracellular to periplasm), encoded by WP_011605624.1 or WP_063822582.1.
- Agmatine [extracellular space] <-> Agmatine [periplasm]. Agmatine transport via diffusion (extracellular to periplasm), no gene assigned.
- D-Alanyl-D-alanine [extracellular space] <-> D-Alanyl-D-alanine [periplasm]. D-alanyl-D-alanine (DalaDala) transport via diffusion (extracellular to periplasm), no gene assigned.
- Allantoin [extracellular space] <-> Allantoin [periplasm]. Allantoin transport via diffusion (extracellular to periplasm), no gene assigned.
- N-Acetyl-D-glucosamine(anhydrous)N-Acetylmuramic acid [extracellular space] <-> N-Acetyl-D-glucosamine(anhydrous)N-Acetylmuramic acid [periplasm]. GlcNAc-anhMurNAc transport via diffusion (extracellular to periplasm), no gene assigned.
- L-Arginine [extracellular space] <-> L-Arginine [periplasm]. L-arginine transport via diffusion (extracellular to periplasm), no gene assigned.
- L-Aspartate [extracellular space] <-> L-Aspartate [periplasm]. L-aspartate transport via diffusion (extracellular to periplasm), no gene assigned.
- Butanesulfonate [extracellular space] <-> Butanesulfonate [periplasm]. Butanesulfonate transport via diffusion (extracellular to periplasm), encoded by WP_011605624.1 or WP_063822582.1.
- Butyrate (n-C4:0) [extracellular space] <-> Butyrate (n-C4:0) [periplasm]. Butyrate transport via diffusion (extracellular to periplasm), encoded by WP_011605624.1 or WP_063822582.1.
- Calcium [extracellular space] <-> Calcium [periplasm]. Calcium (Ca+2) transport via diffusion (extracellular to periplasm) (EC 3.6.3.8), encoded by WP_011605624.1 or WP_063822582.1.
- Cadmium [extracellular space] <-> Cadmium [periplasm]. Cadmium (Cd+2) transport via diffusion (extracellular to periplasm), encoded by WP_011605624.1 or WP_063822582.1.
- Cys-Gly [extracellular space] <-> Cys-Gly [periplasm]. L-Cysteinylglycine transport via diffusion (extracellular to periplasm), no gene assigned.
- Chloride [extracellular space] <-> Chloride [periplasm]. Chloride (Cl-1) transport via diffusion (extracellular to periplasm), encoded by WP_011605624.1 or WP_063822582.1.
- CO2 [extracellular space] <-> CO2 [periplasm]. CO2 transport via diffusion (extracellular to periplasm), encoded by WP_011605624.1 or WP_063822582.1.
- Co2+ [extracellular space] <-> Co2+ [periplasm]. Cobalt (Co+2) transport via diffusion (extracellular to periplasm), encoded by WP_011605624.1 or WP_063822582.1.
- Cu2+ [extracellular space] <-> Cu2+ [periplasm]. Copper (Cu+2) transport via diffusion (extracellular to periplasm), encoded by WP_011605624.1 or WP_063822582.1.
- Cu+ [extracellular space] <-> Cu+ [periplasm]. Copper (Cu+1) transport via diffusion (extracellular to periplasm), encoded by WP_011605624.1 or WP_063822582.1.
- L-Cysteine [extracellular space] <-> L-Cysteine [periplasm]. L-cysteine transport via diffusion (extracellular to periplasm), no gene assigned.
- D Arabinose [extracellular space] <-> D Arabinose [periplasm]. D-arabinose transport via diffusion (extracellular to periplasm), encoded by WP_011606187.1.
- Decanoate (n-C10:0) [extracellular space] <-> Decanoate (n-C10:0) [periplasm]. Decanoate transport via diffusion (extracellular to periplasm), no gene assigned.
- Ethanesulfonate [extracellular space] <-> Ethanesulfonate [periplasm]. Ethanesulfonate transport via diffusion (extracellular to periplasm), encoded by WP_011605624.1 or WP_063822582.1.
- Ethanol [extracellular space] <-> Ethanol [periplasm]. Ethanol transport via diffusion (extracellular to periplasm), encoded by WP_011605624.1 or WP_063822582.1.
- Fe2+ [extracellular space] <-> Fe2+ [periplasm]. Iron (II) transport via diffusion (extracellular to periplasm), encoded by WP_011605624.1 or WP_063822582.1.
- Fe3+ [extracellular space] <-> Fe3+ [periplasm]. Iron (III) transport via diffusion (extracellular to periplasm), encoded by WP_011605624.1 or WP_063822582.1.
- Formamide [extracellular space] <-> Formamide [periplasm]. Formamide transport via diffusion extracellular to periplasm, no gene assigned.
- Formate [extracellular space] <-> Formate [periplasm]. Formate transport via diffusion (extracellular to periplasm), encoded by WP_011605624.1 or WP_063822582.1.
- Fumarate [extracellular space] <-> Fumarate [periplasm]. Fumarate transport via diffusion (extracellular to periplasm), no gene assigned.
- D-Galacturonate [extracellular space] <-> D-Galacturonate [periplasm]. D-galacturonate transport via diffusion (extracellular to periplasm), encoded by WP_011605624.1 or WP_063822582.1.
- D-Gluconate [extracellular space] <-> D-Gluconate [periplasm]. D-gluconate transport via diffusion (extracellular to periplasm), no gene assigned.
- D-Glucose [extracellular space] <-> D-Glucose [periplasm]. Glucose transport via diffusion (extracellular to periplasm), no gene assigned.
- D-Glucuronate [extracellular space] <-> D-Glucuronate [periplasm]. D-glucuronat transport via diffusion (extracellular to periplasm), encoded by WP_011605624.1 or WP_063822582.1.
- Glycerol [extracellular space] <-> Glycerol [periplasm]. Glycerol transport via diffusion (extracellular to periplasm), encoded by WP_011605624.1 or WP_063822582.1.
- H2O [extracellular space] <-> H2O [periplasm]. H2O transport via diffusion (extracellular to periplasm), encoded by WP_011601990.1 or WP_011605624.1 or WP_063822582.1 (can also be spontaneous).
- H2 [extracellular space] <-> H2 [periplasm]. Hydrogen transport via diffusion (extracellular to periplasm), encoded by WP_011605624.1 or WP_063822582.1.
- 3-hydroxycinnamic acid [extracellular space] <-> 3-hydroxycinnamic acid [periplasm]. 3-hydroxycinnamic acid transport via diffusion (extracellular to periplasm), no gene assigned.
- 3-(3-hydroxy-phenyl)propionate [extracellular space] <-> 3-(3-hydroxy-phenyl)propionate [periplasm]. 3-(3-hydroxyphenyl)propionate transport via diffusion (extracellular to periplasm), no gene assigned.
- H+ [extracellular space] <-> H+ [periplasm]. Proton transport via diffusion (extracellular to periplasm), encoded by WP_011605624.1 or WP_063822582.1.
- L-Isoleucine [extracellular space] <-> L-Isoleucine [periplasm]. L-isoleucine transport via diffusion (extracellular to periplasm), encoded by WP_011605624.1 or WP_063822582.1.
- Isethionic acid [extracellular space] <-> Isethionic acid [periplasm]. Isethionate transport via diffusion (extracellular to periplasm), encoded by WP_011605624.1 or WP_063822582.1.
- Potassium [extracellular space] <-> Potassium [periplasm]. Potassium transport via diffusion (extracellular to periplasm), encoded by WP_011605624.1 or WP_063822582.1.
- L-Leucine [extracellular space] <-> L-Leucine [periplasm]. L-leucine transport via diffusion (extracellular to periplasm), encoded by WP_011605624.1 or WP_063822582.1.
- L-Lysine [extracellular space] <-> L-Lysine [periplasm]. L-lysine transport via diffusion (extracellular to periplasm), encoded by WP_011605624.1 or WP_063822582.1.
- D-Malate [extracellular space] <-> D-Malate [periplasm]. D-Malate transport via diffusion (extracellular to periplasm), no gene assigned.
- L-Malate [extracellular space] <-> L-Malate [periplasm]. Malate transport via diffusion (extracellular to periplasm), no gene assigned.
- Methanol [extracellular space] <-> Methanol [periplasm]. Methanol transport via diffusion (extracellular to periplasm), encoded by WP_011605624.1 or WP_063822582.1.
- Magnesium [extracellular space] <-> Magnesium [periplasm]. Magnesium (Mg+2) transport via diffusion (extracellular to periplasm), encoded by WP_011605624.1 or WP_063822582.1.
- Mn2+ [extracellular space] <-> Mn2+ [periplasm]. Manganese (Mn+2) transport via diffusion (extracellular to periplasm), encoded by WP_011605624.1 or WP_063822582.1.
- Methanesulfonate [extracellular space] <-> Methanesulfonate [periplasm]. Methanesulfonate transport via diffusion (extracellular to periplasm), encoded by WP_011605624.1 or WP_063822582.1.
- Sodium [extracellular space] <-> Sodium [periplasm]. Sodium transport via diffusion (extracellular to periplasm), encoded by WP_011605624.1 or WP_063822582.1.
- Ammonium [extracellular space] <-> Ammonium [periplasm]. Ammonia transport via diffusion (extracellular to periplasm), encoded by WP_011605624.1 or WP_063822582.1 (can also be spontaneous).
- Nickel [extracellular space] <-> Nickel [periplasm]. Nickel transport via diffusion (extracellular to periplasm), encoded by WP_011605624.1 or WP_063822582.1.
- Nitrite [extracellular space] <-> Nitrite [periplasm]. Nitrite transport via diffusion (extracellular to periplasm), encoded by WP_011605624.1 or WP_063822582.1.
- Nitrate [extracellular space] <-> Nitrate [periplasm]. Nitrate transport via diffusion (extracellular to periplasm), encoded by WP_011605624.1 or WP_063822582.1.
- Oxaloacetate [extracellular space] <-> Oxaloacetate [periplasm]. Oxaloacetate transport via diffusion extracellular to periplasm (EC 5.3.2.2), no gene assigned.
- Octanoate (n-C8:0) [extracellular space] <-> Octanoate (n-C8:0) [periplasm]. Octanoate transport via diffusion (extracellular to periplasm), no gene assigned.
- Orotate [extracellular space] <-> Orotate [periplasm]. Orotate transport via diffusion (extracellular to periplasm), no gene assigned.
- Phosphate [extracellular space] <-> Phosphate [periplasm]. Phosphate transport via diffusion (extracellular to periplasm), encoded by WP_011605624.1 or WP_063822582.1.
- Propionate (n-C3:0) [extracellular space] <-> Propionate (n-C3:0) [periplasm]. Propionate transport via diffusion, encoded by WP_011605624.1 or WP_063822582.1.
- L-Prolinylglycine [extracellular space] <-> L-Prolinylglycine [periplasm]. L-Prolinylglycine transport via diffusion (extracellular to periplasm), no gene assigned.
- Pyruvate [extracellular space] <-> Pyruvate [periplasm]. Pyruvate transport via diffusion (extracellular to periplasm), encoded by WP_011605624.1 or WP_063822582.1.
- D-Ribose [extracellular space] <-> D-Ribose [periplasm]. Ribose transport via diffusion (extracellular to periplasm), no gene assigned.
- Sulfate [extracellular space] <-> Sulfate [periplasm]. Sulfate transport via diffusion (extracellular to periplasm), encoded by WP_011605624.1 or WP_063822582.1.
- Succinate [extracellular space] <-> Succinate [periplasm]. Succinate transport via diffusion (extracellular to periplasm), no gene assigned.
- Sulfoacetate [extracellular space] <-> Sulfoacetate [periplasm]. Sulfoaceate transport via diffusion (extracellular to periplasm), encoded by WP_011605624.1 or WP_063822582.1.
- D-tartrate [extracellular space] <-> D-tartrate [periplasm]. D-tartrate transport via diffusion (extracellular to periplasm), no gene assigned.
- Taurine [extracellular space] <-> Taurine [periplasm]. Taurine transport via diffusion (extracellular to periplasm), encoded by WP_011605624.1 or WP_063822582.1.
- L-Threonine [extracellular space] <-> L-Threonine [periplasm]. L-threonine transport via diffusion (extracellular to periplasm), no gene assigned.
- L-Valine [extracellular space] <-> L-Valine [periplasm]. L-valine transport via diffusion (extracellular to periplasm), encoded by WP_011605624.1 or WP_063822582.1.
- Zinc [extracellular space] <-> Zinc [periplasm]. Zinc (Zn+2) transport via diffusion (extracellular to periplasm), encoded by WP_011605624.1 or WP_063822582.1.